Organism: Melaminivora suipulveris. Proteins placed by automatic annotation (unreviewed entries).

Member: lipid IVA 3-deoxy-D-manno-octulosonic acid transferase (EC 2.4.99.12). Genes: C6568_01070 (A0A2R3Q895)
  lipid IVA (E. coli) + CMP-3-deoxy-beta-D-manno-octulosonate = alpha-Kdo-(2->6)-lipid IVA (E. coli) + CMP + H(+) [RHEA:28066]

Pathway: LPS core biosynthesis (bacterial outer membrane biogenesis) in Melaminivora suipulveris.
